Ether lipid metabolism - Pantoea rwandensis
KEGG pathway kln00565
Organism: Pantoea rwandensis (Prokaryotes > Bacteria > Enterobacteria > Pantoea)
Derived from the reference map by orthology, which does not show that the pathway is active here.
Class: Metabolism > Lipid metabolism

Genes
LH22_01405: phospholipase
